Organism: Davidia involucrata
Source: MapMan bin assignment (PLAZA 5.0)

Genes assigned to this bin (2):
- Dinv14647
- Dinv27282

MapMan bin: DNA damage response > base excision repair (BER) > oxoguanine DNA glycosylase (OGG1)
Identifier: 14.5.2
Parent bin: DNA damage response > base excision repair (BER)
